Organism: Populus trichocarpa
Source: MapMan bin assignment (PLAZA 5.0)

Regulatory protein (2):
LOC7458998, LOC7471561

MapMan bin: RNA biosynthesis > RNA polymerase II-dependent transcription > upstream transcription pausing
Identifier: 15.3.7
Parent bin: RNA biosynthesis > RNA polymerase II-dependent transcription
Child terms with annotated genes: RNA biosynthesis > RNA polymerase II-dependent transcription > upstream transcription pausing > regulatory protein (BDR) (2)
